UMP biosynthesis via salvage pathway in Crucibulum laeve

Class: Pyrimidine metabolism. Proteins placed by automatic annotation (unreviewed entries).

Sub-pathway: UMP from uridine
Step 1 of 1: uridine/cytidine kinase (EC 2.7.1.48). Genes: BDQ12DRAFT_648917 (A0A5C3M7K1)
  uridine + ATP = UMP + ADP + H(+) [RHEA:16825]
  cytidine + ATP = CMP + ADP + H(+) [RHEA:24674]
